Cysteine Metabolism in Bacillus acidiceler DSM 18954
Subsystem of EMBL GEMs Bacillus acidiceler DSM 18954, a genome-scale metabolic model of Bacillus acidiceler DSM 18954. It holds 12 reactions and 12 genes.
The model file names no subsystems; reactions are grouped by the subsystem or pathway that their identifiers have in BiGG, VMH, KEGG or MetaCyc, so a group may be only a fragment of its pathway.

reaction | equation | compartment | EC | gene rule | PMID
Alanyl aminopeptidase (cys-gly) | Cys-Gly + H2O -> L-Cysteine + Glycine | cytosol | 3.4.13.18 | B6K90_RS02120 or B6K90_RS15470 | -
Cysteine synthase  Thiosulfate | O-Acetyl-L-serine + Reduced thioredoxin + Thiosulfate <-> Acetate + L-Cysteine + H+ + Sulfite + Oxidized thioredoxin | cytosol | 2.5.1.47, 2.5.1.49, 4.2.99.8 | cysK | -
Cysteine Desulfhydrase | L-Cysteine + H2O -> Hydrogen sulfide + Ammonium + Pyruvate | cytosol | 4.4.1.8 | megL or B6K90_RS10900 | -
Cysteine synthase | O-Acetyl-L-serine + Hydrogen sulfide -> Acetate + L-Cysteine + H+ | cytosol | 2.5.1.65 | cysK | -
Cysteine desulfurase | L-Cysteine -> L-Alanine + Sulfur | cytosol | - | B6K90_RS15470 | -
Cysteine synthase | O-Acetyl-L-serine + Hydrogen sulfide -> Acetate + L-Cysteine | cytosol | 2.5.1.47, 2.5.1.65 | cysK | -
Sulfate adenyltransferase | ATP + GTP + H2O + Sulfate -> Adenosine 5'-phosphosulfate + GDP + Phosphate + Diphosphate | cytosol | 2.7.7.4 | tuf | -
Adenylyl-sulfate kinase | Adenosine 5'-phosphosulfate + ATP -> ADP + H+ + 3'-Phosphoadenylyl sulfate | cytosol | 2.7.1.25 | cysC or B6K90_RS13560 | -
Phosphoadenylyl-sulfate reductase (thioredoxin) | 3'-Phosphoadenylyl sulfate + Reduced thioredoxin -> 2 H+ + Adenosine 3',5'-bisphosphate + Sulfite + Oxidized thioredoxin | cytosol | 1.8.4.8 | B6K90_RS02475 or B6K90_RS04350 | -
3',5'-bisphosphate nucleotidase | H2O + Adenosine 3',5'-bisphosphate -> AMP + Phosphate | cytosol | 3.1.3.7 | - | -
Serine O-acetyltransferase | Acetyl-CoA + L-Serine <-> O-Acetyl-L-serine + Coenzyme A | cytosol | 2.3.1.30 | cysE | -
O-acetyl-L-serine sulfhydrylase | O-Acetyl-L-serine + Thiosulfate -> Acetate + S-Sulfo-L-cysteine | cytosol | 2.5.1.47 | rho or cysK | -

Genes: cysC, B6K90_RS13560, cysK, B6K90_RS02120, B6K90_RS15470, megL, B6K90_RS10900, B6K90_RS02475, B6K90_RS04350, tuf, cysE, rho